A KEGG organism pathway
Organism: Candidatus Desulfovibrio trichonymphae (Prokaryotes > Bacteria > Thermodesulfobacteriota > Desulfovibrio)
Projected from a reference pathway through KEGG orthologs, so not all of it need apply to this organism.

Reaction sequence 1 (genes listed for only part of it):
1) 5-Phospho-alpha-D-ribose 1-diphosphate + L-Glutamine => 5-Phosphoribosylamine. 5-Phosphoribosylamine + Diphosphate + L-Glutamate <=> L-Glutamine + 5-Phospho-alpha-D-ribose 1-diphosphate + H2O (R01072, EC 2.4.2.14). Catalysed by amidophosphoribosyltransferase: purF (RSDT_0976).
2) 5-Phosphoribosylamine => 5'-Phosphoribosylglycinamide. ATP + 5-Phosphoribosylamine + Glycine <=> ADP + Orthophosphate + 5'-Phosphoribosylglycinamide (R04144, EC 6.3.4.13). Catalysed by phosphoribosylamine---glycine ligase: purD (RSDT_0803).
3) 5'-Phosphoribosylglycinamide => 5'-Phosphoribosyl-N-formylglycinamide. 10-Formyltetrahydrofolate + 5'-Phosphoribosylglycinamide <=> Tetrahydrofolate + 5'-Phosphoribosyl-N-formylglycinamide (R04325, EC 2.1.2.2). Catalysed by phosphoribosylglycinamide formyltransferase 1: purN (RSDT_0531).
4) 5'-Phosphoribosyl-N-formylglycinamide => 2-(Formamido)-N1-(5'-phosphoribosyl)acetamidine. ATP + 5'-Phosphoribosyl-N-formylglycinamide + L-Glutamine + H2O <=> ADP + Orthophosphate + 2-(Formamido)-N1-(5'-phosphoribosyl)acetamidine + L-Glutamate (R04463, EC 6.3.5.3). Catalysed by phosphoribosylformylglycinamidine synthase subunit PurQ / glutaminase: purQ (RSDT_0996); phosphoribosylformylglycinamidine synthase subunit PurSL: purL (RSDT_0459).
5) 2-(Formamido)-N1-(5'-phosphoribosyl)acetamidine => Aminoimidazole ribotide. ATP + 2-(Formamido)-N1-(5'-phosphoribosyl)acetamidine <=> ADP + Orthophosphate + Aminoimidazole ribotide (R04208, EC 6.3.3.1). Catalysed by phosphoribosylformylglycinamidine cyclo-ligase: purM (RSDT_1019).
6) Aminoimidazole ribotide => 5-Carboxyamino-1-(5-phospho-D-ribosyl)imidazole. Reaction R07404. No gene is listed for this step.
7) 5-Carboxyamino-1-(5-phospho-D-ribosyl)imidazole <=> 1-(5-Phospho-D-ribosyl)-5-amino-4-imidazolecarboxylate (R07405, EC 5.4.99.18). Catalysed by 5-(carboxyamino)imidazole ribonucleotide mutase: purE (RSDT_0804).
8) 1-(5-Phospho-D-ribosyl)-5-amino-4-imidazolecarboxylate <=> 1-(5'-Phosphoribosyl)-5-amino-4-(N-succinocarboxamide)-imidazole. ATP + 1-(5-Phospho-D-ribosyl)-5-amino-4-imidazolecarboxylate + L-Aspartate <=> ADP + Orthophosphate + 1-(5'-Phosphoribosyl)-5-amino-4-(N-succinocarboxamide)-imidazole (R04591, EC 6.3.2.6). Catalysed by phosphoribosylaminoimidazole-succinocarboxamide synthase: purC (RSDT_0585).
9) 1-(5'-Phosphoribosyl)-5-amino-4-(N-succinocarboxamide)-imidazole <=> 1-(5'-Phosphoribosyl)-5-amino-4-imidazolecarboxamide. 1-(5'-Phosphoribosyl)-5-amino-4-(N-succinocarboxamide)-imidazole <=> Fumarate + 1-(5'-Phosphoribosyl)-5-amino-4-imidazolecarboxamide (R04559, EC 4.3.2.2). Catalysed by adenylosuccinate lyase: purB (RSDT_0026).
10) 1-(5'-Phosphoribosyl)-5-amino-4-imidazolecarboxamide => 1-(5'-Phosphoribosyl)-5-formamido-4-imidazolecarboxamide. 10-Formyltetrahydrofolate + 1-(5'-Phosphoribosyl)-5-amino-4-imidazolecarboxamide <=> Tetrahydrofolate + 1-(5'-Phosphoribosyl)-5-formamido-4-imidazolecarboxamide (R04560, EC 2.1.2.3). Catalysed by phosphoribosylaminoimidazolecarboxamide formyltransferase / IMP cyclohydrolase: purH (RSDT_0432).
11) 1-(5'-Phosphoribosyl)-5-formamido-4-imidazolecarboxamide <=> IMP. IMP + H2O <=> 1-(5'-Phosphoribosyl)-5-formamido-4-imidazolecarboxamide (R01127, EC 3.5.4.10). Catalysed by phosphoribosylaminoimidazolecarboxamide formyltransferase / IMP cyclohydrolase: purH.

Reaction sequence 2 (genes listed for only part of it):
1) IMP => Xanthosine 5'-phosphate. IMP + NAD+ + H2O <=> Xanthosine 5'-phosphate + NADH + H+ (R01130, EC 1.1.1.205). Catalysed by IMP dehydrogenase: guaB (RSDT_0986).
2) Xanthosine 5'-phosphate => GMP. ATP + Xanthosine 5'-phosphate + Ammonia <=> AMP + Diphosphate + GMP (R01230, EC 6.3.5.2). Catalysed by GMP synthase (glutamine-hydrolysing): guaA (RSDT_0987). Alternatively: ATP + Xanthosine 5'-phosphate + L-Glutamine + H2O <=> AMP + Diphosphate + GMP + L-Glutamate (R01231, EC 6.3.5.2). Catalysed by GMP synthase (glutamine-hydrolysing): guaA.
3) GMP <=> GDP. ATP + GMP <=> ADP + GDP (R00332, EC 2.7.4.8). Catalysed by guanylate kinase: gmk (RSDT_0667).
4) GDP <=> GTP. Reaction R00330. No gene is listed for this step.

Reaction sequence 3 (genes listed for only part of it):
1) IMP => N6-(1,2-Dicarboxyethyl)-AMP. GTP + IMP + L-Aspartate <=> GDP + Orthophosphate + N6-(1,2-Dicarboxyethyl)-AMP (R01135, EC 6.3.4.4). Catalysed by adenylosuccinate synthase: purA (RSDT_1024).
2) N6-(1,2-Dicarboxyethyl)-AMP => AMP. N6-(1,2-Dicarboxyethyl)-AMP <=> Fumarate + AMP (R01083, EC 4.3.2.2). Catalysed by adenylosuccinate lyase: purB.
3) AMP <=> ADP. ATP + AMP <=> 2 ADP (R00127, EC 2.7.4.3). Catalysed by adenylate kinase: adk (RSDT_0192).
4) ADP <=> ATP. Reaction R00331. No gene is listed for this step.

Further reactions:
  IMP => Inosine. IMP + H2O <=> Inosine + Orthophosphate (R01126, EC 3.1.3.5). Catalysed by 5'/3'-nucleotidase: surE (RSDT_0635).
  AMP => Adenosine. AMP + H2O <=> Adenosine + Orthophosphate (R00183, EC 3.1.3.5). Catalysed by 5'/3'-nucleotidase: surE.
  GMP => Guanosine. GMP + H2O <=> Guanosine + Orthophosphate (R01227, EC 3.1.3.5). Catalysed by 5'/3'-nucleotidase: surE.
  D-Ribose 5-phosphate => 5-Phospho-alpha-D-ribose 1-diphosphate. ATP + D-Ribose 5-phosphate <=> AMP + 5-Phospho-alpha-D-ribose 1-diphosphate (R01049, EC 2.7.6.1). Catalysed by ribose-phosphate pyrophosphokinase: prsA (RSDT_0307).
  dAMP <=> dADP. ATP + dAMP <=> ADP + dADP (R01547, EC 2.7.4.3). Catalysed by adenylate kinase: adk.
  dAMP <=> Deoxyadenosine. dAMP + H2O <=> Deoxyadenosine + Orthophosphate (R02088, EC 3.1.3.5). Catalysed by 5'/3'-nucleotidase: surE.
  Adenosine <=> AMP. ATP + Adenosine <=> ADP + AMP (R00185, EC 2.7.1.20). Catalysed by adenosine kinase: RSDT_0823.
  Xanthosine 5'-phosphate => Xanthosine. Xanthosine 5'-phosphate + H2O <=> Xanthosine + Orthophosphate (R02719, EC 3.1.3.5). Catalysed by 5'/3'-nucleotidase: surE.
  Carbamoyl phosphate => HCO3- + Ammonia. ATP + Ammonia + HCO3- <=> ADP + Carbamoyl phosphate + H2O (R00150, EC 2.7.2.2). Catalysed by carbamate kinase: arcC (RSDT_0739).
  ADP => P1,P4-Bis(5'-adenosyl)tetraphosphate. ADP + ATP <=> Orthophosphate + P1,P4-Bis(5'-adenosyl)tetraphosphate (R00126, EC 2.7.7.53). Catalysed by ATP adenylyltransferase: RSDT_0276.
  ADP => dADP. dADP + Thioredoxin disulfide + H2O <=> Thioredoxin + ADP (R02017, EC 1.17.4.1). Catalysed by ribonucleoside-diphosphate reductase alpha chain: nrdJ (RSDT_0254).
  ATP => AMP. ATP + H2O <=> AMP + Diphosphate (R00087, EC 3.6.1.9). Catalysed by nucleoside triphosphate diphosphatase: mazG (RSDT_0296).
  ATP => 3',5'-Cyclic AMP. ATP <=> 3',5'-Cyclic AMP + Diphosphate (R00089, EC 4.6.1.1). Catalysed by adenylate cyclase, class 2: cyaB (RSDT_0827).
  ATP => dATP. ATP + Formate <=> dATP + CO2 + H2O (R11634, EC 1.1.98.6). Catalysed by ribonucleoside-triphosphate reductase (formate): nrdD (RSDT_1015).
  GDP => dGDP. dGDP + Thioredoxin disulfide + H2O <=> GDP + Thioredoxin (R02019, EC 1.17.4.1). Catalysed by ribonucleoside-diphosphate reductase alpha chain: nrdJ.
  dGTP => dGMP. dGTP + H2O <=> dGMP + Diphosphate (R01855, EC 3.6.1.-). Catalysed by XTP/dITP diphosphohydrolase: rdgB (RSDT_0649).
  dGMP <=> Deoxyguanosine. dGMP + H2O <=> Deoxyguanosine + Orthophosphate (R01968, EC 3.1.3.5). Catalysed by 5'/3'-nucleotidase: surE.
  dGMP <=> dGDP. ATP + dGMP <=> ADP + dGDP (R02090, EC 2.7.4.8). Catalysed by guanylate kinase: gmk.
  N6-Succino-2-amino-2'-deoxyadenylate => dZMP. N6-Succino-2-amino-2'-deoxyadenylate <=> dZMP + Fumarate (R12851, EC 4.3.2.2). Catalysed by adenylosuccinate lyase: purB.
  dZMP => dZDP. dZMP + ATP <=> dZDP + ADP (R12852, EC 2.7.4.8). Catalysed by guanylate kinase: gmk.
  GTP => GMP. GTP + H2O <=> GMP + Diphosphate (R00426, EC 3.6.1.9). Catalysed by nucleoside triphosphate diphosphatase: mazG.
  GTP => Guanosine 3'-diphosphate 5'-triphosphate. ATP + GTP <=> AMP + Guanosine 3'-diphosphate 5'-triphosphate (R00429, EC 2.7.6.5). Catalysed by GTP diphosphokinase / guanosine-3',5'-bis(diphosphate) 3'-diphosphatase: relA (RSDT_0574).
  Guanosine 3',5'-bis(diphosphate) <=> GDP. Guanosine 3',5'-bis(diphosphate) + H2O <=> GDP + Diphosphate (R00336, EC 3.1.7.2). Catalysed by GTP diphosphokinase / guanosine-3',5'-bis(diphosphate) 3'-diphosphatase: relA.
  GTP => 3',5'-Cyclic GMP. GTP <=> 3',5'-Cyclic GMP + Diphosphate (R00434, EC 4.6.1.1). Catalysed by adenylate cyclase, class 2: cyaB.
  GTP => dGTP. GTP + Formate <=> dGTP + CO2 + H2O (R11633, EC 1.1.98.6). Catalysed by ribonucleoside-triphosphate reductase (formate): nrdD.
  ITP => IMP. ITP + H2O <=> IMP + Diphosphate (R00720, EC 3.6.1.66). Catalysed by XTP/dITP diphosphohydrolase: rdgB; nucleoside triphosphate diphosphatase: mazG.
  alpha-D-Ribose 1-phosphate <=> D-Ribose 5-phosphate (R01057, EC 5.4.2.2). Catalysed by phosphoglucomutase: pgm (RSDT_0341).
  XTP => Xanthosine 5'-phosphate. XTP + H2O <=> Xanthosine 5'-phosphate + Diphosphate (R02720, EC 3.6.1.66). Catalysed by XTP/dITP diphosphohydrolase: rdgB.
  dITP => 2'-Deoxyinosine 5'-phosphate. dITP + H2O <=> 2'-Deoxyinosine 5'-phosphate + Diphosphate (R03531, EC 3.6.1.66). Catalysed by XTP/dITP diphosphohydrolase: rdgB.
  3'-AMP => Adenosine. 3'-AMP + H2O <=> Adenosine + Orthophosphate (R01562, EC 3.1.3.6). Catalysed by 5'/3'-nucleotidase: surE.
  Guanosine 3'-phosphate => Guanosine. Guanosine 3'-phosphate + H2O <=> Guanosine + Orthophosphate (R02148, EC 3.1.3.6). Catalysed by 5'/3'-nucleotidase: surE.
  Sulfate => Adenylyl sulfate. ATP + Sulfate <=> Diphosphate + Adenylyl sulfate (R00529, EC 2.7.7.4). Catalysed by sulfate adenylyltransferase: sat (RSDT_0697).
  Adenylyl sulfate => P1,P4-Bis(5'-adenosyl)tetraphosphate. Adenylyl sulfate + ATP <=> Sulfate + P1,P4-Bis(5'-adenosyl)tetraphosphate (R01618, EC 2.7.7.53). Catalysed by ATP adenylyltransferase: RSDT_0276.

Name of this pathway: Purine metabolism - Candidatus Desulfovibrio trichonymphae
KEGG pathway dtr00230
Class: Metabolism > Nucleotide metabolism

Modules complete in this genome:
  PRPP biosynthesis, ribose-5P => PRPP (M00005)
